Pathway: Virion - Hepatitis viruses - Acipenser ruthenus (sterlet)
KEGG pathway arut03272
Organism: Acipenser ruthenus (sterlet) (Eukaryotes > Animals > Fishes > other Actinopterygii)
Projected from a reference pathway through KEGG orthologs, so not all of it need apply to this organism.
Class: Genetic Information Processing > Information processing in viruses

Genes:
  117411914: dipeptidyl peptidase 4-like [K01278; EC 3.4.14.5]
  117426631: dipeptidyl peptidase 4-like [K01278; EC 3.4.14.5]
  egfra (117400452): epidermal growth factor receptor isoform X1 [K04361; EC 2.7.10.1]
  117398315: claudin-4-like [K06087]
  117398316: claudin-4-like [K06087]
  cldn12 (117400390): claudin-12 [K06087]
  117402492: claudin-20-like [K06087]
  117404470: claudin-7-B [K06087]
  cldn15a (117404571): claudin-15 [K06087]
  117405608: claudin-10-like isoform X1 [K06087]
  117405613: claudin-10-like [K06087]
  117405781: claudin-3-like [K06087]
  117405787: putative claudin-24 [K06087]
  117405788: claudin-34-like [K06087]
  117406007: claudin-4-like [K06087]
  117406125: claudin-14-like [K06087]
  117406223: claudin-10-like [K06087]
  117406426: claudin-8-like [K06087]
  cldn10a (117406547): claudin-10a [K06087]
  117406570: claudin-14-like [K06087]
  117406626: claudin-34-like [K06087]
  117406774: claudin-4-like [K06087]
  117406784: claudin-4-like [K06087]
  117406909: claudin-10-like [K06087]
  117406970: putative claudin-24 [K06087]
  117407475: claudin-10-like [K06087]
  117408974: claudin-23-like [K06087]
  117410860: claudin-20-like [K06087]
  117411693: claudin-23-like [K06087]
  117411698: claudin-23-like [K06087]
  117412037: claudin-2-like [K06087]
  117412477: claudin-14-like [K06087]
  117412897: claudin-4-like [K06087]
  117413723: claudin-4-like [K06087]
  117416484: claudin-1-like [K06087]
  117416485: claudin-16-like [K06087]
  117416645: claudin-18-like [K06087]
  117417335: claudin-11-like [K06087]
  117417336: claudin-11-like [K06087]
  cldn15lb (117422975): claudin-19-like [K06087]
  117422980: claudin-18-like [K06087]
  117423107: claudin-1-like [K06087]
  117423162: claudin-11-like [K06087]
  117423718: claudin-11-like [K06087]
  117423778: claudin-16-like [K06087]
  cldni (117424939): claudin-6-like [K06087]
  117425547: claudin-16-like [K06087]
  117425657: claudin-19-like isoform X1 [K06087]
  117426327: claudin-4-like [K06087]
  117427627: putative claudin-24 [K06087]
  117427767: claudin-4-like [K06087]
  117429052: claudin-4-like [K06087]
  117429093: claudin-3-like [K06087]
  117429107: claudin-4-like [K06087]
  117429190: claudin-3-like [K06087]
  117429232: claudin-3-like [K06087]
  117429394: claudin-4-like [K06087]
  117429395: claudin-4-like [K06087]
  117429396: claudin-4-like [K06087]
  117430340: claudin-3-like [K06087]
  117430362: claudin-3-like [K06087]
  117430465: claudin-4-like [K06087]
  117430467: claudin-4-like [K06087]
  117430469: claudin-4-like [K06087]
  117430470: claudin-4-like [K06087]
  117430471: claudin-4-like [K06087]
  117430598: claudin-3-like [K06087]
  117430599: claudin-3-like [K06087]
  117430820: claudin-2-like [K06087]
  117432223: claudin-16-like isoform X1 [K06087]
  cldn19 (117432262): claudin-19 isoform X1 [K06087]
  117963056: putative claudin-24 [K06087]
  117963287: claudin-4-like [K06087]
  117963736: claudin-16-like [K06087]
  117964196: claudin-3-like [K06087]
  117964197: claudin-3-like [K06087]
  117964198: claudin-3-like [K06087]
  117964231: claudin-4-like [K06087]
  117967914: claudin-15-like [K06087]
  117967932: claudin-7-B-like [K06087]
  117968142: claudin-23-like [K06087]
  117401256: occludin-like [K06088]
  117403746: occludin-like [K06088]
  117403913: occludin-like [K06088]
  117966204: occludin-like [K06088]
  117432294: basement membrane-specific heparan sulfate proteoglycan core protein [K06255]
  117415602: CD9 antigen-like isoform X1 [K06460]
  117419402: CD9 antigen-like isoform X1 [K06460]
  117401096: CD63 antigen [K06497]
  117426681: CD63 antigen-like [K06497]
  117433369: CD63 antigen-like [K06497]
  117966978: CD63 antigen-like [K06497]
  117432078: CD81 antigen-like [K06508]
  117434948: CD81 protein-like [K06508]
  117405960: lysosome-associated membrane glycoprotein 1-like [K06528]
  117407302: lysosome-associated membrane glycoprotein 1-like [K06528]
  117412412: lysosome-associated membrane glycoprotein 2-like isoform X1 [K06528]
  117430886: lysosome-associated membrane glycoprotein 2-like isoform X1 [K06528]
  117402306: epithelial cell adhesion molecule-like [K06737]
  117402610: tumor-associated calcium signal transducer 2-like [K06737]
  117410783: tumor-associated calcium signal transducer 2-like [K06737]
  117431972: tumor susceptibility gene 101 protein-like isoform X1 [K12183]
  117434897: tumor susceptibility gene 101 protein-like [K12183]
  117394381: charged multivesicular body protein 4c-like [K12194]
  117400684: charged multivesicular body protein 4b-like [K12194]
  117403848: charged multivesicular body protein 4b [K12194]
  117428155: charged multivesicular body protein 4b [K12194]
  117399318: vacuolar protein sorting-associated protein 4B [K12196]
  117425623: vacuolar protein sorting-associated protein 4A [K12196]
  117435509: vacuolar protein sorting-associated protein 4B [K12196]
  117411956: charged multivesicular body protein 1b [K12197]
  117424496: charged multivesicular body protein 1a-like [K12197]
  chmp1a (117425076): charged multivesicular body protein 1a [K12197]
  117430360: charged multivesicular body protein 1b-like [K12197]
  117394783: programmed cell death 6-interacting protein-like isoform X1 [K12200]
  pdcd6ip (117400182): programmed cell death 6-interacting protein-like isoform X1 [K12200]
  117402032: low-density lipoprotein receptor [K12473]
  117966839: low-density lipoprotein receptor-like [K12473]
  117427081: scavenger receptor class B member 1-like isoform X1 [K13885]
  117428524: scavenger receptor class B member 1-like [K13885]
  117962961: scavenger receptor class B member 1-like [K13885]
  117973389: scavenger receptor class B member 1-like isoform X1 [K13885]
  slc10a1 (117422390): sodium/bile acid cotransporter [K14341]
  117397825: charged multivesicular body protein 7 isoform X1 [K15053]
  117966073: charged multivesicular body protein 7-like isoform X1 [K15053]
  117424059: vacuolar protein sorting-associated protein IST1 [K19476]
  ist1 (117425129): vacuolar protein sorting-associated protein IST1 [K19476]
  117397787: collagen alpha-1(I) chain [K27870]
  117968958: trans-Golgi network integral membrane protein 2-like [K27870]
